Organism: Aethionema arabicum
Source: PlantRegMap
Method: promoter scan with the factor's binding motif, no further support

Genes with the motif in their promoter (134):
AA105G00037, AA1087G00002, AA10G00159, AA10G00211, AA10G00381, AA10G00489, AA112G00008, AA114G00004, AA11G00092, AA122G00002, AA12G00128, AA12G00180, AA12G00204, AA132G00006, AA141G00001, AA142G00002, AA15G00019, AA15G00028, AA15G00194, AA15G00195, AA15G00311, AA165G00004, AA168G00008, AA168G00009, AA168G00034,
AA18G00042, AA18G00132, AA18G00150, AA19G00315, AA19G00449, AA210G00010, AA21G00106, AA21G00113, AA21G00326, AA21G00537, AA221G00007, AA26G00011, AA26G00063, AA26G00564, AA26G00614, AA26G00740, AA26G00742, AA26G00782, AA277G00002, AA27G00014, AA29G00184, AA2G00022, AA2G00024, AA30G00049, AA30G00082,
AA31G00122, AA31G00182, AA31G00329, AA31G00333, AA31G00637, AA31G00825, AA32G00126, AA32G00611, AA32G00764, AA32G00765, AA32G00766, AA32G00767, AA32G00768, AA32G00769, AA32G00770, AA32G00771, AA32G00805, AA32G00856, AA32G00917, AA32G00918, AA33G00115, AA36G00005, AA36G00012, AA36G00013, AA36G00052,
AA39G00043, AA39G00044, AA39G00245, AA39G00409, AA3G00179, AA40G00088, AA40G00184, AA40G00270, AA40G00271, AA40G00507, AA40G00672, AA41G00021, AA42G00019, AA44G00002, AA44G00554, AA46G00053, AA46G00054, AA51G00026, AA528G00002, AA52G00021, AA53G00379, AA53G00774, AA53G01152, AA54G00105, AA54G00231,
AA54G00271, AA54G00276, AA54G00277, AA54G00278, AA54G00279, AA54G00280, AA54G00281, AA54G00282, AA54G00283, AA54G00284, AA56G00001, AA57G00078, AA5G00110, AA5G00215, AA60G00162, AA61G00026, AA61G00233, AA63G00051, AA69G00017, AA6G00189, AA6G00192, AA6G00209, AA721G00001, AA753G00002, AA79G00006,
AA87G00021, AA87G00272, AA87G00298, AA8G00034, AA90G00080, AA93G00090, AA96G00112, AA9G00047, AA9G00048

Regulon: AA8G00350 targets
